# Photosynthesis > photophosphorylation > photosystem II > PS-II complex > component PsbTn

Organism: Brassica rapa
Source: MapMan bin assignment (PLAZA 5.0)

Genes assigned to this bin (4):
BraA01t03491Z, BraA03t13354Z, BraA05t21659Z, BraA06t23458Z

Identifier: 1.1.1.2.10
Parent bin: Photosynthesis > photophosphorylation > photosystem II > PS-II complex
